Heme biosynthesis in Sellimonas intestinalis VE303-03

Genome GCF_023008365.1 (Clostridia); 7 of 14 orthologous groups present.

- GlnS, Glutamyl-tRNA synthetase (COG0008; EC 6.1.1.17): K5I26_RS11355 (WP_024732622.1, 485 aa), K5I26_RS13700 (WP_024732208.1, 556 aa)
  tRNA(Glu) + L-glutamate + ATP = L-glutamyl-tRNA(Glu) + AMP + diphosphate
- HemC, Porphobilinogen deaminase (COG0181; EC 2.5.1.61): K5I26_RS05820 (WP_024733549.1, 293 aa)
  4 porphobilinogen + H2O = hydroxymethylbilane + 4 NH4(+)
- HemD, Uroporphyrinogen-III synthase (COG1587; EC 4.2.1.75): K5I26_RS05825 (WP_247210964.1, 514 aa)
  hydroxymethylbilane = uroporphyrinogen III + H2O
- HemE, Uroporphyrinogen-III decarboxylase (COG0407; EC 4.1.1.37): K5I26_RS07815 (WP_034594797.1, 300 aa), K5I26_RS07825 (WP_024733231.1, 341 aa), K5I26_RS07835 (WP_024733229.1, 351 aa)
  uroporphyrinogen III + 4 H(+) = coproporphyrinogen III + 4 CO2
- HemN, Coproporphyrinogen III oxidase, SAM-dependent (COG0635; EC 1.3.98.3): K5I26_RS09345 (WP_024732959.1, 488 aa), K5I26_RS13940 (WP_034594387.1, 395 aa)
  coproporphyrinogen III + 2 S-adenosyl-L-methionine = protoporphyrinogen IX + 2 5'-deoxyadenosine + 2 L-methionine + 2 CO2
- FldA, Protoporphyrinogen IX dehydrogenase (menaquionone) (COG0716; EC 1.3.5.3): K5I26_RS01725 (WP_034594166.1, 172 aa), K5I26_RS02130 (WP_024731535.1, 253 aa), K5I26_RS02440 (WP_024731484.1, 186 aa), K5I26_RS06665 (WP_024733397.1, 140 aa), K5I26_RS09960 (WP_024732852.1, 159 aa), K5I26_RS12310 (WP_024732457.1, 252 aa)
  protoporphyrinogen IX + 3 a quinone = protoporphyrin IX + 3 a quinol
- CysG2, Siroheme synthase (precorrin-2 oxidase/ferrochelatase domain) (COG1648; EC 1.3.1.76): K5I26_RS10395 (WP_024732776.1, 164 aa)
  precorrin-2 + NAD(+) = sirohydrochlorin + NADH + 2 H(+)
Not found in this genome: HemA (COG0373), HemL (COG0001), HemB (COG0113), HemF (COG0408), HemY (COG1232), HemJ (COG1981), HemH (COG0276)
